Phosphatidylglycerol biosynthesis in Candida albicans SC5314

Class: Phospholipid metabolism. Proteins placed by automatic annotation (unreviewed entries).

Sub-pathway: phosphatidylglycerol from CDP-diacylglycerol
Step 1 of 2: CDP-diacylglycerol--glycerol-3-phosphate 1-phosphatidyltransferase (EC 2.7.8.5). Genes: PEL1 (CAALFM_C700470CA, A0A1D8PQL5)
  a CDP-1,2-diacyl-sn-glycerol + sn-glycerol 3-phosphate = a 1,2-diacyl-sn-glycero-3-phospho-(1'-sn-glycero-3'-phosphate) + CMP + H(+) [RHEA:12593]
